Organism: Setaria viridis
Source: MapMan bin assignment (PLAZA 5.0)

Genes assigned to this bin (3):
- LOC117850052 (uncharacterized LOC117850052)
- LOC117833597 (uncharacterized LOC117833597)
- LOC117856553 (uncharacterized LOC117856553)

MapMan bin: Nutrient uptake > nitrogen assimilation > systemic nitrogen signalling > CEP-receptor kinase (CEPR)
Identifier: 25.1.1.2
Parent bin: Nutrient uptake > nitrogen assimilation > systemic nitrogen signalling
